N(7)-methylguanine-tRNA biosynthesis in Palleronia caenipelagi

Class: tRNA modification. Proteins placed by automatic annotation (unreviewed entries).

Member: tRNA (guanine(46)-N(7))-methyltransferase (EC 2.1.1.33). Genes: trmB (FEV53_11145, A0A547PY62)
  guanosine(46) in tRNA + S-adenosyl-L-methionine = N(7)-methylguanosine(46) in tRNA + S-adenosyl-L-homocysteine [RHEA:42708]
